Organism: Marinimicrobium koreense. Proteins placed by automatic annotation (unreviewed entries).

Member: phosphogluconate dehydratase (EC 4.2.1.12). Genes: edd (EDC38_0321, A0A3N1NU72)
  6-phospho-D-gluconate = 2-dehydro-3-deoxy-6-phospho-D-gluconate + H2O [RHEA:17277]

Pathway: Entner-Doudoroff pathway (carbohydrate metabolism) in Marinimicrobium koreense.
